Pathway: Taurine and hypotaurine metabolism - Weissella confusa
KEGG pathway wcf00430
Organism: Weissella confusa (Prokaryotes > Bacteria > Bacilli > Weissella)
The steps and any description are KEGG's general ones. This genome's genes are matched to them by orthology.
Class: Metabolism > Metabolism of other amino acids

Phosphate acetyltransferase-acetate kinase pathway, acetyl-CoA => acetate (module M00579, complete in this genome):
1) Acetyl-CoA <=> Acetyl phosphate. Acetyl-CoA + Orthophosphate <=> CoA + Acetyl phosphate (R00230, EC 2.3.1.8). Catalysed by phosphate acetyltransferase: pta (C6P13_07890).
2) Acetyl phosphate <=> Acetate. ATP + Acetate <=> ADP + Acetyl phosphate (R00315, EC 2.7.2.1). Catalysed by acetate kinase: C6P13_06235, C6P13_03385.

Modules complete in this genome:
* Phosphate acetyltransferase-acetate kinase pathway, acetyl-CoA => acetate (M00579)
